# Vesicle trafficking > post-Golgi trafficking > target membrane fusion > membrane fusion complexes > R-type SNARE longin components > YKT6-group component

Organism: Physcomitrium patens
Source: MapMan bin assignment (PLAZA 5.0)

Genes assigned to this bin (2):
- LOC112278414 (VAMP-like protein YKT61)
- LOC112293495 (VAMP-like protein YKT61)

Identifier: 22.3.5.1.5.2
Parent bin: Vesicle trafficking > post-Golgi trafficking > target membrane fusion > membrane fusion complexes > R-type SNARE longin components
